Starch and sucrose metabolism - Agathobaculum sp. NTUH-O15-33
KEGG pathway agat00500
Organism: Agathobaculum sp. NTUH-O15-33 (Prokaryotes > Bacteria > Clostridia > Agathobaculum)
Derived from the reference map by orthology, which does not show that the pathway is active here.
Class: Metabolism > Carbohydrate metabolism

Glycogen biosynthesis, glucose-1P => glycogen/starch (module M00854, complete in this genome):
Step 1: D-Glucose 1-phosphate => UDP-glucose. Reaction R00289. No gene is listed for this step.
Step 2: UDP-glucose => Amylose. Reaction R00292. No gene is listed for this step.
Step 3: From the substrate of step 1: D-Glucose 1-phosphate => ADP-glucose. ATP + D-Glucose 1-phosphate <=> Diphosphate + ADP-glucose (R00948, EC 2.7.7.27). Catalysed by glucose-1-phosphate adenylyltransferase: RWV98_01775, glgD (RWV98_01780).
Step 4: ADP-glucose => Amylose. ADP-glucose + Amylose <=> ADP + Amylose (R02421, EC 2.4.1.21). Catalysed by starch synthase: glgA (RWV98_01785).
Step 5: Amylose <=> Starch (R02110, EC 2.4.1.18). Catalysed by 1,4-alpha-glucan branching enzyme: glgB (RWV98_01770), glgB (RWV98_04920).

Glycogen degradation, glycogen => glucose-6P (module M00855, partly present):
Step 1: Starch => D-Glucose 1-phosphate. Starch + Orthophosphate <=> Amylose + D-Glucose 1-phosphate (R02111, EC 2.4.1.1). Catalysed by glycogen phosphorylase: RWV98_01790, malQ (RWV98_18665); 4-alpha-glucanotransferase: malQ (RWV98_14135).
Step 2: D-Glucose 1-phosphate <=> D-Glucose 6-phosphate (R08639, EC 5.4.2.2). Catalysed by phosphoglucomutase: RWV98_19150.

Further reactions:
Starch => Maltodextrin. Starch + n H2O <=> (n+1) Maltodextrin (R11261, EC 3.2.1.68). Catalysed by isoamylase: RWV98_16330.
D-Glucose => D-Glucose 6-phosphate. ATP + D-Glucose <=> ADP + D-Glucose 6-phosphate (R00299, EC 2.7.1.2). Catalysed by glucokinase: RWV98_13405.
D-Glucose 6-phosphate <=> D-Fructose 6-phosphate (R00771, EC 5.3.1.9). Catalysed by glucose-6-phosphate isomerase: RWV98_11015.
alpha,alpha'-Trehalose 6-phosphate => D-Glucose + D-Glucose 6-phosphate. H2O + alpha,alpha'-Trehalose 6-phosphate <=> D-Glucose + D-Glucose 6-phosphate (R00837, EC 3.2.1.122). Catalysed by maltose-6'-phosphate glucosidase: RWV98_15990, RWV98_16805.
Starch <=> Dextrin + Maltose (R02112, EC 3.2.1.1). Catalysed by alpha-amylase: RWV98_08670.
Maltose => Maltose 6'-phosphate. Protein N(pi)-phospho-L-histidine + Maltose <=> Protein histidine + Maltose 6'-phosphate (R04111, EC 2.7.1.208). Catalysed by alpha-glucoside PTS system EIICB component: RWV98_16795.
Maltose 6'-phosphate => D-Glucose + D-Glucose 6-phosphate. H2O + Maltose 6'-phosphate <=> D-Glucose + D-Glucose 6-phosphate (R00838, EC 3.2.1.122). Catalysed by maltose-6'-phosphate glucosidase: RWV98_15990, RWV98_16805.
Maltose => D-Glucose + Amylose. Amylose + n D-Glucose <=> n Maltose (R05196, EC 2.4.1.25). Catalysed by 4-alpha-glucanotransferase: malQ.
Maltodextrin => Maltose. Maltodextrin + H2O <=> Maltose (R11262, EC 3.2.1.1). Catalysed by alpha-amylase: RWV98_08670.
Sucrose => D-Glucose + D-Fructose. Sucrose + H2O <=> D-Fructose + D-Glucose (R00801, EC 3.2.1.26). Catalysed by beta-fructofuranosidase: RWV98_12350.
D-Fructose => D-Fructose 6-phosphate. ATP + D-Fructose <=> ADP + D-Fructose 6-phosphate (R00760, EC 2.7.1.4). Catalysed by fructokinase: RWV98_12340.
Sucrose => Sucrose 6-phosphate. Sucrose + Protein N(pi)-phospho-L-histidine <=> Sucrose 6-phosphate + Protein histidine (R00811, EC 2.7.1.211). Catalysed by sucrose PTS system EIIBCA or EIIBC component: RWV98_12355.
Sucrose 6-phosphate => D-Fructose + D-Glucose 6-phosphate. Sucrose 6-phosphate + H2O <=> D-Fructose + D-Glucose 6-phosphate (R03921, EC 3.2.1.26). Catalysed by beta-fructofuranosidase: RWV98_12350.

Modules complete in this genome:
Glycogen biosynthesis, glucose-1P => glycogen/starch (M00854)
